RUNX1 regulates transcription of genes involved in differentiation of HSCs

Organism: Mus musculus
Source: Reactome R-MMU-8939236; GO: regulation of hematopoietic stem cell differentiation (GO:1902036)

Inferred computationally, by protein orthology, from the curated human pathway; names of forms and residue numbers follow that pathway's proteins.

Part of: Transcriptional regulation by RUNX1

Evidence (PubMed): 22012064, 25394790, 22897851, 18787208, 25749719

Steps, following the curated links (steps without a link are placed after those that make their inputs):

(1) TP73 tetramer translocates to the nucleus
Inputs: TP73 Tetramer [cytosol]
Outputs: TP73 Tetramer [nucleoplasm]
Where:
  TP73 Tetramer = complex of 4 TP73 (Trp73)
Evidence (PubMed): 11847229
Followed by: step 5

(2) ITCH polyubiquitinates TP73
Inputs: TP73 Tetramer + 12 ubiquitin
Outputs: PolyUb-TP73 tetramer
Takes place in: cytosol
Catalyst: ITCH, ubiquitin protein ligase activity (EC 2.3.2.-)
Where:
  ubiquitin = any of Ubiquitin (Uba52), Ubiquitin (Ubb 1), Ubiquitin (Pps27a) (Rps27a), Rps27a(77-152), Ubiquitin (Ubc 1), Ubiquitin (Ubc 2), Ubiquitin (Ubc 3), Ubiquitin related 1 (Ubc r1), Ubiquitin (Ubc 4), Ubiquitin (Ubc 5), Ubiquitin (Ubc 6), Ubiquitin (Ubc 7), Ubiquitin (Ubc 8)
  PolyUb-TP73 tetramer = complex of 4 PolyUb-TP73 (Trp73)
  PolyUb-TP73 (Trp73): with ubiquitinylated lysine
Evidence (PubMed): 18701449, 15678106
Followed by: step 3

(3) 26S proteasome degrades TP73 polyubiquitinated by ITCH
Inputs: PolyUb-TP73 tetramer
Outputs: 12 ubiquitin
Takes place in: cytosol
Catalyst: 26S proteasome, endopeptidase activity
Where:
  26S proteasome = complex of 19S regulatory particle, 20S core particle
  19S regulatory particle = complex of 19S RP base, 19S RP lid
  19S RP base = complex of Adrm1, PSMC2:PSMC1:PSMD2, Psmd1, Psmc4:Psmc5, PSMC3:PSMC6
  PSMC2:PSMC1:PSMD2 = complex of Psmd2, PSMC2:PSMC1
  PSMC2:PSMC1 = complex of Psmc1, PSMC2
  Psmc4:Psmc5 = complex of Psmc4, Psmc5
  PSMC3:PSMC6 = complex of PSMC3, Psmc6
  19S RP lid = complex of PSMD8, 19S RP lid particle 2
  19S RP lid particle 2 = complex of 19S RP Lid Module 1, 19S RP lid particle 3
  19S RP Lid Module 1 = complex of PSMD7:PSMD12:PSMD13:PSMD14, Psmd11
  PSMD7:PSMD12:PSMD13:PSMD14 = complex of Psmd14, Psmd12, Psmd13, PSMD7
  19S RP lid particle 3 = complex of PSMD3, Ghost homologue of SEM1, Psmd6
  20S core particle = complex of 2 20S CP outer ring, 2 20S CP inner ring
  20S CP outer ring = complex of Psma3, Psma2, Psma1, Psma6, Psma4, Psma5, PSMA7
  20S CP inner ring = complex of PSMB1, Psmb4, PSMB5, Psmb7, PSMB6, Psmb2, Psmb3
Evidence (PubMed): 15678106

(4) ABL1 phosphorylates YAP1
Inputs: ATP + YAP1
Outputs: phospho-Yap1 {O4'-phospho-L-tyrosine at 407} + ADP
Takes place in: nucleoplasm
Catalyst: p-S456-ABL1 (Abl1), protein tyrosine kinase activity (EC 2.7.10.2)
Where:
  p-S456-ABL1 (Abl1): with O-phospho-L-serine at 456
Evidence (PubMed): 18280240
Follows, from another pathway: Activated ATM phosphorylates ABL1 (in Recruitment and ATM-mediated phosphorylation of repair and signaling proteins at DNA double strand breaks)
Followed by: step 5

(5) YAP1 binds TP73
Inputs: TP73 Tetramer + phospho-Yap1 {O4'-phospho-L-tyrosine at 407}
Outputs: p-Y407-YAP1:TP73 tetramer
Takes place in: nucleoplasm
Where:
  p-Y407-YAP1:TP73 tetramer = complex of TP73 Tetramer, phospho-Yap1 {O4'-phospho-L-tyrosine at 407}
Evidence (PubMed): 18701449, 18280240

(6) RUNX1 binds YAP1
Inputs: RUNX1:CBFB + YAP1
Outputs: RUNX1:CBFB:YAP1
Takes place in: nucleoplasm
Inhibited by: p-S456-ABL1 (Abl1)
Where:
  RUNX1:CBFB = complex of CBFB, RUNX1
  RUNX1:CBFB:YAP1 = complex of RUNX1:CBFB, YAP1
Evidence (PubMed): 18701449, 18280240
Follows, from another pathway: CBFB binds RUNX1 (in Regulation of RUNX1 Expression and Activity)

(7) KMT2A (MLL) binds RUNX1
Inputs: RUNX1:CBFB + KMT2A
Outputs: RUNX1:CBFB:KMT2A
Takes place in: nucleoplasm
Where:
  RUNX1:CBFB:KMT2A = complex of RUNX1:CBFB, KMT2A
Evidence (PubMed): 22012064
Follows, from another pathway: CBFB binds RUNX1 (in Regulation of RUNX1 Expression and Activity)

(8) RUNX1 binds the core TAL1 complex
Inputs: RUNX1:CBFB + TAL1 core complex
Outputs: RUNX1:CBFB:TAL1 core complex
Takes place in: nucleoplasm
Activated by: CAK
Where:
  TAL1 core complex = complex of TAL1, E2A/HEB, Ldb1, LMO1,LMO2, GATA1-3
  E2A/HEB = any of TCF3, TCF12
  LMO1,LMO2 = any of LMO1, LMO2
  GATA1-3 = any of GATA1, Gata2, Gata3
  RUNX1:CBFB:TAL1 core complex = complex of RUNX1:CBFB, TAL1 core complex
  CAK = complex of CDK7, CCNH, MNAT1
Evidence (PubMed): 25394790, 22897851, 20887958, 25043025, 21571218, 27137657
Follows, from another pathway: CBFB binds RUNX1 (in Regulation of RUNX1 Expression and Activity)

Genes (54): Abl1, Adrm1, Cbfb, Ccnh, Cdk7, Gata1, Gata2, Gata3, Itch, Kmt2a, Ldb1, Lmo1, Lmo2, Mnat1, Psma1, Psma2, Psma3, Psma4, Psma5, Psma6, Psma7, Psmb1, Psmb2, Psmb3, Psmb4, Psmb5, Psmb6, Psmb7, Psmc1, Psmc2, Psmc3, Psmc4, Psmc5, Psmc6, Psmd1, Psmd11, Psmd12, Psmd13, Psmd14, Psmd2, Psmd3, Psmd6, Psmd7, Psmd8, Rps27a, Runx1, Tal1, Tcf12, Tcf3, Trp73, Uba52, Ubb, Ubc, Yap1